Organism: Cotesia typhae. Proteins placed by automatic annotation (unreviewed entries).

Sub-pathway: (S)-3-hydroxy-3-methylglutaryl-CoA from 3-isovaleryl-CoA
Step 2 of 3: methylcrotonoyl-CoA carboxylase (EC 6.4.1.4). Genes: G9C98_001122 (A0A8J5RAM6)
  3-methylbut-2-enoyl-CoA + hydrogencarbonate + ATP = 3-methyl-(2E)-glutaconyl-CoA + ADP + phosphate + H(+) [RHEA:13589]

Pathway: L-leucine degradation (amino-acid degradation) in Cotesia typhae.
